L-homocysteine biosynthesis in Symbiobacterium thermophilum IAM 14863

Class: Amino-acid biosynthesis. Proteins placed by automatic annotation (unreviewed entries).

Sub-pathway: L-homocysteine from S-adenosyl-L-homocysteine
Step 1 of 1: adenosylhomocysteinase (EC 3.13.2.1). Genes: ahcY (STH1697, Q67NR1)
  S-adenosyl-L-homocysteine + H2O = L-homocysteine + adenosine [RHEA:21708]
